# Carbon fixation in photosynthetic organisms - Arcobacter sp. L
KEGG pathway arc00710
Organism: Arcobacter sp. L (Prokaryotes > Bacteria > Campylobacterota > Arcobacter)
Genes are placed on KEGG's reference pathway by orthology. The organism may not use every step.
Class: Metabolism > Energy metabolism

Reductive pentose phosphate cycle (Calvin cycle) (module M00165, partly present)
1) CO2 + D-Ribulose 1,5-bisphosphate => 3-Phospho-D-glycerate. Reaction R00024. No gene is listed for this step.
2) 3-Phospho-D-glycerate => 3-Phospho-D-glyceroyl phosphate. ATP + 3-Phospho-D-glycerate <=> ADP + 3-Phospho-D-glyceroyl phosphate (R01512, EC 2.7.2.3). Catalysed by phosphoglycerate kinase: ABLL_2608.
3) 3-Phospho-D-glyceroyl phosphate => D-Glyceraldehyde 3-phosphate. D-Glyceraldehyde 3-phosphate + Orthophosphate + NAD+ <=> 3-Phospho-D-glyceroyl phosphate + NADH + H+ (R01061, EC 1.2.1.12). Catalysed by glyceraldehyde 3-phosphate dehydrogenase (phosphorylating): ABLL_2609.
4) D-Glyceraldehyde 3-phosphate <=> Glycerone phosphate (R01015, EC 5.3.1.1). Catalysed by triosephosphate isomerase (TIM): ABLL_2607.
5) D-Glyceraldehyde 3-phosphate + Glycerone phosphate => D-Fructose 1,6-bisphosphate. D-Fructose 1,6-bisphosphate <=> Glycerone phosphate + D-Glyceraldehyde 3-phosphate (R01068, EC 4.1.2.13). Catalysed by fructose-bisphosphate aldolase, class II: ABLL_0506.
6) D-Fructose 1,6-bisphosphate => D-Fructose 6-phosphate. D-Fructose 1,6-bisphosphate + H2O <=> D-Fructose 6-phosphate + Orthophosphate (R00762, EC 3.1.3.11). Catalysed by fructose-1,6-bisphosphatase I: ABLL_1547.
7) D-Fructose 6-phosphate + D-Glyceraldehyde 3-phosphate <=> D-Erythrose 4-phosphate + D-Xylulose 5-phosphate (R01067, EC 2.2.1.1). Catalysed by transketolase: ABLL_0304.
8) D-Erythrose 4-phosphate + Glycerone phosphate => Sedoheptulose 1,7-bisphosphate. Sedoheptulose 1,7-bisphosphate <=> Glycerone phosphate + D-Erythrose 4-phosphate (R01829, EC 4.1.2.13). Catalysed by fructose-bisphosphate aldolase, class II: ABLL_0506.
9) From the product of step 7: D-Erythrose 4-phosphate + D-Fructose 6-phosphate => Sedoheptulose 7-phosphate + D-Glyceraldehyde 3-phosphate. Sedoheptulose 7-phosphate + D-Glyceraldehyde 3-phosphate <=> D-Erythrose 4-phosphate + D-Fructose 6-phosphate (R08575, EC 2.2.1.2). Catalysed by transaldolase: ABLL_0358.
10) From the product of step 8: Sedoheptulose 1,7-bisphosphate => Sedoheptulose 7-phosphate. Reaction R01845. No gene is listed for this step.
11) Sedoheptulose 7-phosphate + D-Glyceraldehyde 3-phosphate <=> D-Ribose 5-phosphate + D-Xylulose 5-phosphate (R01641, EC 2.2.1.1). Catalysed by transketolase: ABLL_0304.
12) D-Ribose 5-phosphate <=> D-Ribulose 5-phosphate (R01056, EC 5.3.1.6). Catalysed by ribose 5-phosphate isomerase B: ABLL_0777.
13) From the product of step 11: D-Xylulose 5-phosphate => D-Ribulose 5-phosphate. D-Ribulose 5-phosphate <=> D-Xylulose 5-phosphate (R01529, EC 5.1.3.1). Catalysed by ribulose-phosphate 3-epimerase: ABLL_1085.
14) D-Ribulose 5-phosphate => D-Ribulose 1,5-bisphosphate. Reaction R01523. No gene is listed for this step.

Further reactions
- Oxaloacetate => (S)-Malate. (S)-Malate + NAD+ <=> Oxaloacetate + NADH + H+ (R00342, EC 1.1.1.37). Catalysed by malate dehydrogenase: ABLL_1390, ABLL_2449.
- Oxaloacetate => Phosphoenolpyruvate. ATP + Oxaloacetate <=> ADP + Phosphoenolpyruvate + CO2 (R00341, EC 4.1.1.49). Catalysed by phosphoenolpyruvate carboxykinase (ATP): ABLL_1555.
- (S)-Malate <=> Pyruvate + CO2. (S)-Malate + NADP+ <=> Pyruvate + CO2 + NADPH + H+ (R00216, EC 1.1.1.40). Catalysed by malate dehydrogenase (oxaloacetate-decarboxylating)(NADP+): ABLL_1430.

Other genes on the map
- ABLL_0192: glyceraldehyde-3-phosphate dehydrogenase
